Organism: Ananas comosus
Source: MapMan bin assignment (PLAZA 5.0)

Genes assigned to this bin (1):
- LOC109728004 (protein translocase subunit SECA1, chloroplastic)

MapMan bin: Protein translocation > chloroplast > thylakoid membrane Sec1 translocation system > component SecA1
Identifier: 23.1.5.1
Parent bin: Protein translocation > chloroplast > thylakoid membrane Sec1 translocation system
